Organism: Natranaerovirga hydrolytica. Proteins placed by automatic annotation (unreviewed entries).

Sub-pathway: IMP from hypoxanthine
Step 1 of 1: hypoxanthine phosphoribosyltransferase (EC 2.4.2.8). Genes: EDC19_2695 (A0A4R1M7F1)
  IMP + diphosphate = hypoxanthine + 5-phospho-alpha-D-ribose 1-diphosphate [RHEA:17973]
  GMP + diphosphate = guanine + 5-phospho-alpha-D-ribose 1-diphosphate [RHEA:25424]

Pathway: IMP biosynthesis via salvage pathway (purine metabolism) in Natranaerovirga hydrolytica.
